Pyridoxal phosphate biosynthesis in Thermogutta terrifontis R1

Genome GCF_002277955.1 (Planctomycetota); 4 of 8 orthologous groups present.

- PdxB, 4-phosphoerythronate dehydrogenase (COG1052; EC 1.1.1.290): THTE_RS13110 (WP_095415851.1, 338 aa)
- dxs, Deoxyxylulose-5-phosphate synthase (COG1154; EC 2.2.1.7): THTE_RS07585 (WP_095414860.1, 635 aa)
- pdxA, 4-hydroxy-L-threonine phosphate dehydrogenase PdxA (COG1995; EC 1.1.1.262): THTE_RS07010 (WP_095416806.1, 353 aa)
- pdxJ, Pyridoxine 5'-phosphate synthase PdxJ (COG0854; EC 2.6.99.2): THTE_RS09640 (WP_095415242.1, 250 aa)
Not found in this genome: pdxK (COG2240), pdxH (COG0259), SNZ1 (COG0214), SNZ2 (COG0311)
